Pathway: Other glycan degradation - Sanguibacter biliveldensis
KEGG pathway sbil00511
Organism: Sanguibacter biliveldensis (Prokaryotes > Bacteria > Actinomycetota > Sanguibacter)
The steps and any description are KEGG's general ones. This genome's genes are matched to them by orthology.
Only part of this genome's gene assignments is listed here.
Class: Metabolism > Glycan biosynthesis and metabolism

## Genes
  SANBI_001385: DUF4981 domain-containing protein [K01190; EC 3.2.1.23]
  SANBI_001421: glycosyl hydrolase-related protein [K01191; EC 3.2.1.24]
  SANBI_000291: glycoside hydrolase family 2 protein [K01192; EC 3.2.1.25]
  SANBI_001003: glycoside hydrolase family 2 protein [K01192; EC 3.2.1.25]
  SANBI_003359: glycoside hydrolase family 30 protein [K01201; EC 3.2.1.45]
  SANBI_000061: family 20 glycosylhydrolase [K12373; EC 3.2.1.52]
  SANBI_000817: beta-N-acetylhexosaminidase [K12373; EC 3.2.1.52]
  SANBI_003589: beta-N-acetylhexosaminidase [K12373; EC 3.2.1.52]
  SANBI_000524: glycoside hydrolase N-terminal domain-containing protein [K15923; EC 3.2.1.51]
